Organism: Clostridium cavendishii DSM 21758. Proteins placed by automatic annotation (unreviewed entries).

Sub-pathway: 4-methyl-5-(2-phosphoethyl)-thiazole from 5-(2-hydroxyethyl)-4-methylthiazole
Step 1 of 1: hydroxyethylthiazole kinase (EC 2.7.1.50). Genes: thiM (SAMN02745163_00838, A0A1M6EEU6)
  5-(2-hydroxyethyl)-4-methylthiazole + ATP = 4-methyl-5-(2-phosphooxyethyl)-thiazole + ADP + H(+) [RHEA:24212]

Sub-pathway: thiamine phosphate from 4-amino-2-methyl-5-diphosphomethylpyrimidine and 4-methyl-5-(2-phosphoethyl)-thiazole
Step 1 of 1: thiamine phosphate synthase (EC 2.5.1.3). Genes: thiE (SAMN02745163_00839, A0A1M6EFA2)
  2-(2-carboxy-4-methylthiazol-5-yl)ethyl phosphate + 4-amino-2-methyl-5-(diphosphooxymethyl)pyrimidine + 2 H(+) = thiamine phosphate + CO2 + diphosphate [RHEA:47848]
  2-[(2R,5Z)-2-carboxy-4-methylthiazol-5(2H)-ylidene]ethyl phosphate + 4-amino-2-methyl-5-(diphosphooxymethyl)pyrimidine + 2 H(+) = thiamine phosphate + CO2 + diphosphate [RHEA:47844]
  4-methyl-5-(2-phosphooxyethyl)-thiazole + 4-amino-2-methyl-5-(diphosphooxymethyl)pyrimidine + H(+) = thiamine phosphate + diphosphate [RHEA:22328]

Not placed at a step:
Member: tRNA uracil 4-sulfurtransferase (EC 2.8.1.4). Genes: thiI (SAMN02745163_03972, A0A1M6T7E6)
  [ThiI sulfur-carrier protein]-S-sulfanyl-L-cysteine + a uridine in tRNA + 2 reduced [2Fe-2S]-[ferredoxin] + ATP + H(+) = [ThiI sulfur-carrier protein]-L-cysteine + a 4-thiouridine in tRNA + 2 oxidized [2Fe-2S]-[ferredoxin] + AMP + diphosphate [RHEA:24176]
  [ThiS sulfur-carrier protein]-C-terminal Gly-Gly-AMP + S-sulfanyl-L-cysteinyl-[cysteine desulfurase] + AH2 = [ThiS sulfur-carrier protein]-C-terminal-Gly-aminoethanethioate + L-cysteinyl-[cysteine desulfurase] + A + AMP + 2 H(+) [RHEA:43340]
Member: phosphomethylpyrimidine synthase (EC 4.1.99.17). Genes: thiC (SAMN02745163_00919, A0A1M6ER34)
  5-amino-1-(5-phospho-beta-D-ribosyl)imidazole + S-adenosyl-L-methionine = 4-amino-2-methyl-5-(phosphooxymethyl)pyrimidine + CO + 5'-deoxyadenosine + formate + L-methionine + 3 H(+) [RHEA:24840]
Member: thiazole synthase (EC 2.8.1.10). Genes: thiG (SAMN02745163_01714, A0A1M6I6X5)
  [ThiS sulfur-carrier protein]-C-terminal-Gly-aminoethanethioate + 2-iminoacetate + 1-deoxy-D-xylulose 5-phosphate = [ThiS sulfur-carrier protein]-C-terminal Gly-Gly + 2-[(2R,5Z)-2-carboxy-4-methylthiazol-5(2H)-ylidene]ethyl phosphate + 2 H2O + H(+) [RHEA:26297]

Pathway: thiamine diphosphate biosynthesis (cofactor biosynthesis) in Clostridium cavendishii DSM 21758.
